A0A8I5Y9A0
Organism: Rattus norvegicus (translated from human by orthology)
Identifier: A0A8I5Y9A0

Regulation collected from pathway and interaction resources:
Binding partners, no direction known: Gabarapl2 [HuRI, IntAct; PMID 32296183]; Ms4a3 [HuRI, IntAct; PMID 32296183]; Tmem79 [HuRI, IntAct; PMID 25416956, 31515488, 32296183]